Oxidative phosphorylation in Pedococcus dokdonensis

Class: Energy metabolism. Proteins placed by automatic annotation (unreviewed entries).

Member: cytochrome-c oxidase (EC 7.1.1.9). Genes: SAMN04489867_0714 (A0A1H0MTD4)
  4 Fe(II)-[cytochrome c] + O2 + 8 H(+)(in) = 4 Fe(III)-[cytochrome c] + 2 H2O + 4 H(+)(out) [RHEA:11436]
